Ostn
Organism: Mus musculus (translated from human by orthology)
Modification: phosphorylation
Evidence: text mining, prediction, high-throughput screens or automatic expansion of pathway diagrams; not curated as such by hand; the effect may be indirect
Protein name: Osteocrin

Proteins and sites reported downstream:
Arhgef2: Ser885 [REACH; PMID 33740666]